EMBL GEMs Thermosulfurimonas dismutans S95: Transport, extracellular
Organism: Thermosulfurimonas dismutans S95
21 reactions and 8 genes.
The model file names no subsystems; reactions are grouped by the subsystem or pathway that their identifiers have in BiGG, VMH, KEGG or MetaCyc, so a group may be only a fragment of its pathway.

1. Acetaldehyde reversible transport
   Acetaldehyde [extracellular space] ⇌ Acetaldehyde [cytosol]
   Genes: none (spontaneous)

2. Alpha ketoglutaratemalate transporter
   2-Oxoglutarate [cytosol] + L-Malate [extracellular space] ⇌ L-Malate [cytosol] + 2-Oxoglutarate [extracellular space]

3. D arabinose reversible transport
   D Arabinose [extracellular space] ⇌ D Arabinose [cytosol]

4. Butyrate transport via proton symport, reversible
   Butyrate (n-C4:0) [extracellular space] + H+ [extracellular space] ⇌ Butyrate (n-C4:0) [cytosol] + H+ [cytosol]

5. Benzoate transport (diffusion)
   Benzoate [extracellular space] ⇌ Benzoate [cytosol]
   Genes: none (spontaneous)

6. Citrate transport via succinate antiport
   Succinate [cytosol] + Citrate [extracellular space] → Citrate [cytosol] + Succinate [extracellular space]

7. CO2 transporter via diffusion
   CO2 [extracellular space] ⇌ CO2 [cytosol]
   Genes: none (spontaneous)

8. Deoxyribose transport via ABC system
   ATP [cytosol] + H2O [cytosol] + Deoxyribose [extracellular space] → ADP [cytosol] + H+ [cytosol] + Phosphate [cytosol] + Deoxyribose [cytosol]

9. Ethanolamine transport via diffusion  extracellular
   Ethanolamine [extracellular space] ⇌ Ethanolamine [cytosol]

10. Ethanol reversible transport
   Ethanol [extracellular space] ⇌ Ethanol [cytosol]

11. H2O transport via diffusion
   H2O [extracellular space] ⇌ H2O [cytosol]
   Genes: none (spontaneous)

12. H2St
   Hydrogen sulfide [extracellular space] ⇌ Hydrogen sulfide [cytosol]
   Genes: none (spontaneous)

13. Potassium reversible transport  via proton symport
   H+ [extracellular space] + Potassium [extracellular space] → H+ [cytosol] + Potassium [cytosol]
   Genes: WP_068668552.1 or WP_068668667.1 or (WP_068670892.1 and WP_068670894.1)

14. Methanol diffusion
   Methanol [extracellular space] ⇌ Methanol [cytosol]

15. L methionine reversible transport via proton symport
   H+ [extracellular space] + L-Methionine [extracellular space] ⇌ H+ [cytosol] + L-Methionine [cytosol]

16. Sodium proton antiporter  HNA is 11
   Sodium [cytosol] + H+ [extracellular space] → H+ [cytosol] + Sodium [extracellular space]
   Genes: WP_068668563.1 or WP_068670108.1

17. Ammonia reversible transport
   Ammonium [extracellular space] ⇌ Ammonium [cytosol]
   Genes: WP_068669449.1 or WP_068671110.1 (can also be spontaneous)

18. NO transport (diffusion)
   Nitric oxide [extracellular space] ⇌ Nitric oxide [cytosol]

19. O2 transport  diffusion
   O2 [extracellular space] ⇌ O2 [cytosol]
   Genes: none (spontaneous)

20. Spermidine transport out via proton antiport
   Spermidine [cytosol] + H+ [extracellular space] → H+ [cytosol] + Spermidine [extracellular space]

21. Thiamine transport in via proton symport
   H+ [extracellular space] + Thiamin [extracellular space] → H+ [cytosol] + Thiamin [cytosol]